Organism: Carica papaya
Source: MapMan bin assignment (PLAZA 5.0)

ATPase component (1):
Cpa.g.c26556.2

MapMan bin: Chromatin organisation > nucleosome remodeling > ETL1 chromatin remodeling complex
Identifier: 12.4.6
Parent bin: Chromatin organisation > nucleosome remodeling
Child terms with annotated genes: Chromatin organisation > nucleosome remodeling > ETL1 chromatin remodeling complex > ATPase component Etl1 (1)
